Glycerolipid metabolism in Eudromia elegans

Class: Lipid metabolism. Proteins placed by automatic annotation (unreviewed entries).

Member: diacylglycerol kinase (ATP) (EC 2.7.1.107). Genes: Dgkd_0 (EUDELE_R10286, A0A7K7UTR3)
  a 1,2-diacyl-sn-glycerol + ATP = a 1,2-diacyl-sn-glycero-3-phosphate + ADP + H(+) [RHEA:10272]
  1,2-di-(9Z-octadecenoyl)-sn-glycerol + ATP = 1,2-di-(9Z-octadecenoyl)-sn-glycero-3-phosphate + ADP + H(+) [RHEA:40327]
Member: diacylglycerol kinase (ATP) (EC 2.7.1.107); acylglycerol kinase (EC 2.7.1.94); ceramide kinase (EC 2.7.1.138). Genes: Agk (EUDELE_R03366, A0A7K7V908)
  a 1,2-diacyl-sn-glycerol + ATP = a 1,2-diacyl-sn-glycero-3-phosphate + ADP + H(+) [RHEA:10272]
  1,2-di-(9Z-octadecenoyl)-sn-glycerol + ATP = 1,2-di-(9Z-octadecenoyl)-sn-glycero-3-phosphate + ADP + H(+) [RHEA:40327]
  a 1-acyl-sn-glycerol + ATP = a 1-acyl-sn-glycero-3-phosphate + ADP + H(+) [RHEA:33747]
  1-(5Z,8Z,11Z,14Z-eicosatetraenoyl)-sn-glycerol + ATP = 1-(5Z,8Z,11Z,14Z-eicosatetraenoyl)-sn-glycero-3-phosphate + ADP + H(+) [RHEA:43328]
  a monoacylglycerol + ATP = a monoacyl-sn-glycero-3-phosphate + ADP + H(+) [RHEA:19293]
  1-(9Z-octadecenoyl)-sn-glycerol + ATP = 1-(9Z-octadecenoyl)-sn-glycero-3-phosphate + ADP + H(+) [RHEA:41079]
  an N-acylsphing-4-enine + ATP = an N-acylsphing-4-enine 1-phosphate + ADP + H(+) [RHEA:17929]
  a 2-acylglycerol + ATP = a 2-acyl-sn-glycerol 3-phosphate + ADP + H(+) [RHEA:39847]
  1-hexadecanoyl-sn-glycerol + ATP = 1-hexadecanoyl-sn-glycero-3-phosphate + ADP + H(+) [RHEA:43308]
  N-(hexanoyl)sphing-4-enine + ATP = N-hexanoylsphing-4-enine 1-phosphate + ADP + H(+) [RHEA:43312]
  2-(5Z,8Z,11Z,14Z-eicosatetraenoyl)-glycerol + ATP = 2-(5Z,8Z,11Z,14Z-eicosatetraenoyl)-sn-glycero-3-phosphate + ADP + H(+) [RHEA:43316]
Member: diacylglycerol kinase (ATP) (EC 2.7.1.107); alkylglycerol kinase (EC 2.7.1.93). Genes: Dgkz (EUDELE_R11856, A0A7K7V4K7)
  a 1,2-diacyl-sn-glycerol + ATP = a 1,2-diacyl-sn-glycero-3-phosphate + ADP + H(+) [RHEA:10272]
  1,2-di-(9Z-octadecenoyl)-sn-glycerol + ATP = 1,2-di-(9Z-octadecenoyl)-sn-glycero-3-phosphate + ADP + H(+) [RHEA:40327]
  1-octadecanoyl-2-(5Z,8Z,11Z,14Z-eicosatetraenoyl)-sn-glycerol + ATP = 1-octadecanoyl-2-(5Z,8Z,11Z,14Z-eicosatetraenoyl)-sn-glycero-3-phosphate + ADP + H(+) [RHEA:40323]
  1,2-didecanoyl-sn-glycerol + ATP = 1,2-didecanoyl-sn-glycero-3-phosphate + ADP + H(+) [RHEA:43428]
  a 1-O-alkyl-sn-glycerol + ATP = a 1-O-alkyl-sn-glycero-3-phosphate + ADP + H(+) [RHEA:16937]
  1-O-hexadecyl-sn-glycerol + ATP = 1-O-hexadecyl-sn-glycero-3-phosphate + ADP + H(+) [RHEA:41672]
  1-O-hexadecyl-2-acetyl-sn-glycerol + ATP = 1-O-hexadecyl-2-acetyl-sn-glycero-3-phosphate + ADP + H(+) [RHEA:41676]
  1-O-alkyl-2-acyl-sn-glycerol + ATP = 1-O-alkyl-2-acyl-sn-glycero-3-phosphate + ADP + H(+) [RHEA:44072]
  1-O-hexadecyl-2-(9Z-octadecenoyl)-sn-glycerol + ATP = 1-O-hexadecyl-2-(9Z-octadecenoyl)-sn-glycero-3-phosphate + ADP + H(+) [RHEA:40407]
  1-O-hexadecyl-2-(5Z,8Z,11Z,14Z-eicosatetraenoyl)-sn-glycerol + ATP = 1-O-hexadecyl-2-(5Z,8Z,11Z,14Z-eicosatetraenoyl)-sn-glycero-3-phosphate + ADP + H(+) [RHEA:40403]
  1-hexadecanoyl-2-(9Z-octadecenoyl)-sn-glycerol + ATP = 1-hexadecanoyl-2-(9Z-octadecenoyl)-sn-glycero-3-phosphate + ADP + H(+) [RHEA:43416]
  1-eicosanoyl-2-(5Z,8Z,11Z,14Z)-eicosatetraenoyl-sn-glycerol + ATP = 1-eicosanoyl-2-(5Z,8Z,11Z,14Z)-eicosatetraenoyl-sn-glycero-3-phosphate + ADP + H(+) [RHEA:40331]
  1,2-di-(5Z,8Z,11Z,14Z)-eicosatetraenoyl-sn-glycerol + ATP = 1,2-di-(5Z,8Z,11Z,14Z)-eicosatetraenoyl-sn-glycero-3-phosphate + ADP + H(+) [RHEA:40351]
  1-hexadecanoyl-2-(5Z,8Z,11Z,14Z-eicosatetraenoyl)-sn-glycerol + ATP = 1-hexadecanoyl-2-(5Z,8Z,11Z,14Z-eicosatetraenoyl)-sn-glycero-3-phosphate + ADP + H(+) [RHEA:40335]
  1,2-ditetradecanoyl-sn-glycerol + ATP = 1,2-ditetradecanoyl-sn-glycero-3-phosphate + ADP + H(+) [RHEA:43444]
  1-octadecanoyl-2-(9Z-octadecenoyl)-sn-glycerol + ATP = 1-octadecanoyl-2-(9Z-octadecenoyl)-sn-glycero-3-phosphate + ADP + H(+) [RHEA:43424]
  1-octadecanoyl-2-(4Z,7Z,10Z,13Z,16Z,19Z-docosahexaenoyl)-sn-glycerol + ATP = 1-octadecanoyl-2-(4Z,7Z,10Z,13Z,16Z,19Z-docosahexaenoyl)-sn-glycero-3-phosphate + ADP + H(+) [RHEA:40359]
  1-(9Z-octadecenoyl)-2-hexadecanoyl-sn-glycerol + ATP = 1-(9Z)-octadecenoyl-2-hexadecanoyl-sn-glycero-3-phosphate + ADP + H(+) [RHEA:43420]
Member: diacylglycerol kinase (ATP) (EC 2.7.1.107). Genes: Dgkh (EUDELE_R12361, A0A7K7UYJ4), Dgkd_1 (EUDELE_R11190, A0A7K7VLB3)
  1,2-di-(9Z-octadecenoyl)-sn-glycerol + ATP = 1,2-di-(9Z-octadecenoyl)-sn-glycero-3-phosphate + ADP + H(+) [RHEA:40327]
  a 1,2-diacyl-sn-glycerol + ATP = a 1,2-diacyl-sn-glycero-3-phosphate + ADP + H(+) [RHEA:10272]
Member: diacylglycerol kinase (ATP) (EC 2.7.1.107). Genes: Dgki (EUDELE_R03365, A0A7K7VBG4)
  1,2-di-(9Z-octadecenoyl)-sn-glycerol + ATP = 1,2-di-(9Z-octadecenoyl)-sn-glycero-3-phosphate + ADP + H(+) [RHEA:40327]
  a 1,2-diacyl-sn-glycerol + ATP = a 1,2-diacyl-sn-glycero-3-phosphate + ADP + H(+) [RHEA:10272]
  1-octadecanoyl-2-(5Z,8Z,11Z,14Z-eicosatetraenoyl)-sn-glycerol + ATP = 1-octadecanoyl-2-(5Z,8Z,11Z,14Z-eicosatetraenoyl)-sn-glycero-3-phosphate + ADP + H(+) [RHEA:40323]
Member: diacylglycerol kinase (ATP) (EC 2.7.1.107). Genes: Dgkb_0 (EUDELE_R07441, A0A7K7V3E3), Dgkb_1 (EUDELE_R07858, A0A7K7VIX1)
  1,2-di-(9Z-octadecenoyl)-sn-glycerol + ATP = 1,2-di-(9Z-octadecenoyl)-sn-glycero-3-phosphate + ADP + H(+) [RHEA:40327]
  a 1,2-diacyl-sn-glycerol + ATP = a 1,2-diacyl-sn-glycero-3-phosphate + ADP + H(+) [RHEA:10272]
  1-octadecanoyl-2-(5Z,8Z,11Z,14Z-eicosatetraenoyl)-sn-glycerol + ATP = 1-octadecanoyl-2-(5Z,8Z,11Z,14Z-eicosatetraenoyl)-sn-glycero-3-phosphate + ADP + H(+) [RHEA:40323]
  1,2-didecanoyl-sn-glycerol + ATP = 1,2-didecanoyl-sn-glycero-3-phosphate + ADP + H(+) [RHEA:43428]
Member: diacylglycerol kinase (ATP) (EC 2.7.1.107). Genes: Dgke (EUDELE_R08873, A0A7K7V384)
  1,2-di-(9Z-octadecenoyl)-sn-glycerol + ATP = 1,2-di-(9Z-octadecenoyl)-sn-glycero-3-phosphate + ADP + H(+) [RHEA:40327]
  a 1,2-diacyl-sn-glycerol + ATP = a 1,2-diacyl-sn-glycero-3-phosphate + ADP + H(+) [RHEA:10272]
  1-octadecanoyl-2-(9Z,12Z)-octadecadienoyl-sn-glycerol + ATP = 1-octadecanoyl-2-(9Z,12Z-octadecadienoyl)-sn-glycero-3-phosphate + ADP + H(+) [RHEA:40339]
  1,2-di-(5Z,8Z,11Z,14Z)-eicosatetraenoyl-sn-glycerol + ATP = 1,2-di-(5Z,8Z,11Z,14Z)-eicosatetraenoyl-sn-glycero-3-phosphate + ADP + H(+) [RHEA:40351]
  1-hexadecanoyl-2-(5Z,8Z,11Z,14Z-eicosatetraenoyl)-sn-glycerol + ATP = 1-hexadecanoyl-2-(5Z,8Z,11Z,14Z-eicosatetraenoyl)-sn-glycero-3-phosphate + ADP + H(+) [RHEA:40335]
  1-eicosanoyl-2-(5Z,8Z,11Z,14Z)-eicosatetraenoyl-sn-glycerol + ATP = 1-eicosanoyl-2-(5Z,8Z,11Z,14Z)-eicosatetraenoyl-sn-glycero-3-phosphate + ADP + H(+) [RHEA:40331]
  1,2-di-(9Z,12Z-octadecadienoyl)-sn-glycerol + ATP = 1,2-di-(9Z,12Z-octadecadienoyl)-sn-glycero-3-phosphate + ADP + H(+) [RHEA:40355]
